Pentose phosphate pathway - Acidaminococcus intestini
KEGG pathway ain00030
Organism: Acidaminococcus intestini (Prokaryotes > Bacteria > other Bacillota > Acidaminococcus)
Projected from a reference pathway through KEGG orthologs, so not all of it need apply to this organism.
Class: Metabolism > Carbohydrate metabolism

Pentose phosphate pathway (Pentose phosphate cycle) (module M00004, partly present):
(1) beta-D-Glucose 6-phosphate => D-Glucono-1,5-lactone 6-phosphate. Reaction R02736 or R10907. No gene is listed for this step.
(2) D-Glucono-1,5-lactone 6-phosphate => 6-Phospho-D-gluconate. D-Glucono-1,5-lactone 6-phosphate + H2O <=> 6-Phospho-D-gluconate (R02035, EC 3.1.1.31). Catalysed by 6-phosphogluconolactonase: pgl (Acin_0173), pgl (Acin_0597).
(3) 6-Phospho-D-gluconate => D-Ribulose 5-phosphate. Reaction R01528 or R10221. No gene is listed for this step.
(4) D-Ribulose 5-phosphate <=> D-Xylulose 5-phosphate (R01529, EC 5.1.3.1). Catalysed by ribulose-phosphate 3-epimerase: rpe (Acin_0356).
(5) From the product of step 3: D-Ribulose 5-phosphate <=> D-Ribose 5-phosphate. D-Ribose 5-phosphate <=> D-Ribulose 5-phosphate (R01056, EC 5.3.1.6). Catalysed by ribose 5-phosphate isomerase B: rpiB (Acin_0553).
(6) D-Ribose 5-phosphate + D-Xylulose 5-phosphate <=> Sedoheptulose 7-phosphate + D-Glyceraldehyde 3-phosphate. Sedoheptulose 7-phosphate + D-Glyceraldehyde 3-phosphate <=> D-Ribose 5-phosphate + D-Xylulose 5-phosphate (R01641, EC 2.2.1.1). Catalysed by transketolase: tktA (Acin_0390).
(7) Sedoheptulose 7-phosphate + D-Glyceraldehyde 3-phosphate <=> D-Erythrose 4-phosphate + D-Fructose 6-phosphate. Reaction R08575. No gene is listed for this step.
(8) D-Erythrose 4-phosphate + D-Xylulose 5-phosphate <=> D-Fructose 6-phosphate + D-Glyceraldehyde 3-phosphate. D-Fructose 6-phosphate + D-Glyceraldehyde 3-phosphate <=> D-Erythrose 4-phosphate + D-Xylulose 5-phosphate (R01067, EC 2.2.1.1). Catalysed by transketolase: tktA.
(9) D-Fructose 6-phosphate <=> alpha-D-Glucose 6-phosphate. alpha-D-Glucose 6-phosphate <=> D-Fructose 6-phosphate (R13199, EC 5.3.1.9). Catalysed by glucose-6-phosphate isomerase: pgi (Acin_2080).
(10) alpha-D-Glucose 6-phosphate <=> beta-D-Glucose 6-phosphate (R02739, EC 5.3.1.9). Catalysed by glucose-6-phosphate isomerase: pgi.

Formaldehyde assimilation, ribulose monophosphate pathway (module M00345, partly present):
(1) D-Ribulose 5-phosphate + Formaldehyde <=> D-arabino-Hex-3-ulose 6-phosphate. Reaction R05338. No gene is listed for this step.
(2) D-arabino-Hex-3-ulose 6-phosphate <=> D-Fructose 6-phosphate. Reaction R05339. No gene is listed for this step.
(3) D-Fructose 6-phosphate => D-Fructose 1,6-bisphosphate. ATP + D-Fructose 6-phosphate <=> ADP + D-Fructose 1,6-bisphosphate (R00756, EC 2.7.1.11). Catalysed by ATP-dependent phosphofructokinase / diphosphate-dependent phosphofructokinase: pfk (Acin_2217).
(4) D-Fructose 1,6-bisphosphate <=> D-Glyceraldehyde 3-phosphate. D-Fructose 1,6-bisphosphate <=> Glycerone phosphate + D-Glyceraldehyde 3-phosphate (R01068, EC 4.1.2.13). Catalysed by fructose-bisphosphate aldolase, class II: fbaA (Acin_1123).

Further reactions:
- D-Ribose 5-phosphate <=> 5-Phospho-alpha-D-ribose 1-diphosphate. ATP + D-Ribose 5-phosphate <=> AMP + 5-Phospho-alpha-D-ribose 1-diphosphate (R01049, EC 2.7.6.1). Catalysed by ribose-phosphate pyrophosphokinase: prsA (Acin_0541).
- D-Fructose 6-phosphate <=> D-Fructose 1,6-bisphosphate. Diphosphate + D-Fructose 6-phosphate <=> Orthophosphate + D-Fructose 1,6-bisphosphate (R00764, EC 2.7.1.90). Catalysed by ATP-dependent phosphofructokinase / diphosphate-dependent phosphofructokinase: pfk.
- D-Fructose 1,6-bisphosphate => D-Fructose 6-phosphate. D-Fructose 1,6-bisphosphate + H2O <=> D-Fructose 6-phosphate + Orthophosphate (R00762, EC 3.1.3.11). Catalysed by fructose-1,6-bisphosphatase II: glpX (Acin_0781).
- alpha-D-Glucose 6-phosphate <=> beta-D-Fructose 6-phosphate (R02740, EC 5.3.1.9). Catalysed by glucose-6-phosphate isomerase: pgi.
- D-Glycerate => 2-Phospho-D-glycerate. D-Glycerate + ATP <=> 2-Phospho-D-glycerate + ADP (R08572, EC 2.7.1.165). Catalysed by glycerate 2-kinase: ttuD (Acin_0052).
- alpha-D-Ribose 1-phosphate <=> D-Ribose 5-phosphate (R01057, EC 5.4.2.7). Catalysed by phosphopentomutase: deoB (Acin_0372).
- 2-Deoxy-D-ribose 1-phosphate <=> 2-Deoxy-D-ribose 5-phosphate (R02749, EC 5.4.2.7). Catalysed by phosphopentomutase: deoB.

Modules complete in this genome:
- PRPP biosynthesis, ribose-5P => PRPP (M00005)
